Organism: Zea mays
Source: CornCyc table of 20230103 (computationally predicted pathway/genome database)

Steps:
1. 3-phospho-D-glycerate + ATP <=> 3-phospho-D-glyceroyl phosphate + ADP (EC 2.7.2.3)
   enzyme: phosphoglycerate kinase, encoded by Zm00001eb047240, Zm00001eb150720, Zm00001eb233070, Zm00001eb291670, Zm00001eb352550
2. H+ + 3-phospho-D-glyceroyl phosphate + NADH <=> D-glyceraldehyde 3-phosphate + phosphate + NAD+ (EC 1.2.1.12)
   enzyme: glyceraldehyde-3-phosphate dehydrogenase, encoded by Zm00001eb173410, Zm00001eb184000, Zm00001eb207270, Zm00001eb233140, Zm00001eb246370, Zm00001eb261430, Zm00001eb343400, Zm00001eb424120, Zm00001eb424160
3. glycerone phosphate + D-glyceraldehyde 3-phosphate <=> β-D-fructofuranose 1,6-bisphosphate (EC 4.1.2.13)
   enzyme: fructose-bisphosphate aldolase, encoded by Zm00001eb010390, Zm00001eb085480, Zm00001eb126080, Zm00001eb144240, Zm00001eb171950, Zm00001eb188850, Zm00001eb200910, Zm00001eb334740, Zm00001eb365200, Zm00001eb386660, Zm00001eb408010
4. β-D-fructofuranose 1,6-bisphosphate + H2O => β-D-fructofuranose 6-phosphate + phosphate (EC 3.1.3.11; location: periplasm (sensu Gram-negative Bacteria), cytosol)
   enzyme: fructose-1,6-bisphosphatase, encoded by Zm00001eb011940, Zm00001eb146750, Zm00001eb348530, Zm00001eb389720
5. β-D-fructofuranose 6-phosphate <=> α-D-glucose 6-phosphate (EC 5.3.1.9)
   enzyme: glucose-6-phosphate isomerase, encoded by Zm00001eb059230, Zm00001eb101090, Zm00001eb315420
6. D-glucopyranose 6-phosphate <=> α-D-glucopyranose 1-phosphate (EC 5.4.2.2)
   enzyme: phosphoglucomutase, encoded by Zm00001eb054980, Zm00001eb159720, Zm00001eb216260, Zm00001eb274530, Zm00001eb274560, Zm00001eb306410, Zm00001eb308980, Zm00001eb328120, Zm00001eb442280
7. α-D-glucopyranose 1-phosphate + UTP + H+ <=> UDP-α-D-glucose + diphosphate (EC 2.7.7.64, 2.7.7.9)
   enzyme: UTP—glucose-1-phosphate uridylyltransferase, encoded by Zm00001eb104400, Zm00001eb141640, Zm00001eb168650, Zm00001eb185890, Zm00001eb230070, Zm00001eb301980, Zm00001eb320800, Zm00001eb351780, Zm00001eb354740, Zm00001eb272890, Zm00001eb226930
   enzyme: UTP-monosaccharide-1-phosphate uridylyltransferase, encoded by Zm00001eb237030, Zm00001eb215830
8. UDP-α-D-glucose + β-D-fructofuranose 6-phosphate => sucrose 6F-phosphate + UDP + H+ (EC 2.4.1.14)
   enzyme: sucrose phosphate synthase, encoded by Zm00001eb103280, Zm00001eb143360, Zm00001eb167910, Zm00001eb177450, Zm00001eb234400, Zm00001eb275240, Zm00001eb364620, Zm00001eb387040
   follows step 4
9. sucrose 6F-phosphate + H2O => sucrose + phosphate (EC 3.1.3.24)
   enzyme: sucrose phosphate phosphatase, encoded by Zm00001eb262580, Zm00001eb351280, Zm00001eb417940

Genes (65): Zm00001eb047240, Zm00001eb150720, Zm00001eb233070, Zm00001eb291670, Zm00001eb352550, Zm00001eb173410, Zm00001eb184000, Zm00001eb207270, Zm00001eb233140, Zm00001eb246370, Zm00001eb261430, Zm00001eb343400, Zm00001eb424120, Zm00001eb424160, Zm00001eb010390, Zm00001eb085480, Zm00001eb126080, Zm00001eb144240, Zm00001eb171950, Zm00001eb188850, Zm00001eb200910, Zm00001eb334740, Zm00001eb365200, Zm00001eb386660, Zm00001eb408010, Zm00001eb011940, Zm00001eb146750, Zm00001eb348530, Zm00001eb389720, Zm00001eb059230, Zm00001eb101090, Zm00001eb315420, Zm00001eb054980, Zm00001eb159720, Zm00001eb216260, Zm00001eb274530, Zm00001eb274560, Zm00001eb306410, Zm00001eb308980, Zm00001eb328120, Zm00001eb442280, Zm00001eb104400, Zm00001eb141640, Zm00001eb168650, Zm00001eb185890, Zm00001eb230070, Zm00001eb301980, Zm00001eb320800, Zm00001eb351780, Zm00001eb354740, Zm00001eb272890, Zm00001eb237030, Zm00001eb226930, Zm00001eb215830, Zm00001eb103280, Zm00001eb143360, Zm00001eb167910, Zm00001eb177450, Zm00001eb234400, Zm00001eb275240, Zm00001eb364620, Zm00001eb387040, Zm00001eb262580, Zm00001eb351280, Zm00001eb417940

The pathway described above is: sucrose biosynthesis I (from photosynthesis)

Identifier: SUCSYN-PWY
Synonyms: sucrose biosynthesis I (from Calvin cycle intermediates); sucrose biosynthesis I
Pathway class: Sucrose Biosynthesis
Sub-pathways: UDP-α-D-glucose biosynthesis
Linked pathways: glycerone phosphate -> Calvin-Benson-Bassham cycle; 3-phospho-D-glycerate -> Calvin-Benson-Bassham cycle
Expected taxonomic range: Cyanobacteriota; Viridiplantae
Evidence in the reference record: experimental
References: PMID 21253566, 15012202

Summary (from the reference record of this pathway):
Triose phosphate, the product of photosynthetic carbon fixation, is transported from the chloroplast into the cytoplasm. In the cytoplasm, it is transformed to hexose phosphate by enzymes of the gluconeogenesis pathway. These hexoses are used in sucrose biosynthesis in the cytoplasm. Sucrose is thus the principal product of carbon fixation during photosynthesis. It is the form in which most fixed organic carbon is translocated from photosynthetic tissue to non-photosynthetic organs. Sucrose provides substrates for storage glycosides such as starch and fructans. Storage glycosides including sucrose are mobilized and utilized during seed germination and plant growth. The last step of sucrose biosynthesis involves the enzymatic reaction of either sucrose-6-phosphate phosphorylase, or sucrose synthase. The latter one was speculated not to be the case in vivo. Under most physiological conditions, sucrose synthase is usually assigned a role in sucrose cleavage rather than its synthesis.
